# Phenylalanine, tyrosine and tryptophan biosynthesis - Methanobrevibacter smithii
KEGG pathway msi00400
Organism: Methanobrevibacter smithii (Prokaryotes > Archaea > Methanobacteriota > Methanobrevibacter)
Projected from a reference pathway through KEGG orthologs, so not all of it need apply to this organism.
Class: Metabolism > Amino acid metabolism

## Tryptophan biosynthesis, chorismate => tryptophan (module M00023, complete in this genome)
(1) Chorismate => Anthranilate. Chorismate + Ammonia <=> Anthranilate + Pyruvate + H2O (R00985, EC 4.1.3.27). Catalysed by anthranilate synthase component I: Msm_1146; anthranilate synthase component II: Msm_1145. Alternatively: Chorismate + L-Glutamine <=> Anthranilate + Pyruvate + L-Glutamate (R00986, EC 4.1.3.27). Catalysed by anthranilate synthase component I: Msm_1146; anthranilate synthase component II: Msm_1145.
(2) Anthranilate <=> N-(5-Phospho-D-ribosyl)anthranilate. N-(5-Phospho-D-ribosyl)anthranilate + Diphosphate <=> Anthranilate + 5-Phospho-alpha-D-ribose 1-diphosphate (R01073, EC 2.4.2.18). Catalysed by anthranilate phosphoribosyltransferase: Msm_1144.
(3) N-(5-Phospho-D-ribosyl)anthranilate <=> 1-(2-Carboxyphenylamino)-1-deoxy-D-ribulose 5-phosphate (R03509, EC 5.3.1.24). Catalysed by phosphoribosylanthranilate isomerase: Msm_1142.
(4) 1-(2-Carboxyphenylamino)-1-deoxy-D-ribulose 5-phosphate <=> Indoleglycerol phosphate. 1-(2-Carboxyphenylamino)-1-deoxy-D-ribulose 5-phosphate <=> Indoleglycerol phosphate + CO2 + H2O (R03508, EC 4.1.1.48). Catalysed by indole-3-glycerol phosphate synthase: Msm_1143.
(5) Indoleglycerol phosphate <=> L-Tryptophan. L-Serine + Indoleglycerol phosphate <=> L-Tryptophan + D-Glyceraldehyde 3-phosphate + H2O (R02722, EC 4.2.1.20). Catalysed by tryptophan synthase alpha chain: Msm_1141; tryptophan synthase beta chain: Msm_1142; tryptophan synthase beta chain: Msm_1242.

## Shikimate pathway, phosphoenolpyruvate + erythrose-4P => chorismate (module M00022, partly present)
(1) Phosphoenolpyruvate + D-Erythrose 4-phosphate => 2-Dehydro-3-deoxy-D-arabino-heptonate 7-phosphate. Reaction R01826. No gene is listed for this step.
(2) 2-Dehydro-3-deoxy-D-arabino-heptonate 7-phosphate => 3-Dehydroquinate. Reaction R03083. No gene is listed for this step.
(3) 3-Dehydroquinate <=> 3-Dehydroshikimate. 3-Dehydroquinate <=> 3-Dehydroshikimate + H2O (R03084, EC 4.2.1.10). Catalysed by 3-dehydroquinate dehydratase I: Msm_0231.
(4) 3-Dehydroshikimate <=> Shikimate. Shikimate + NADP+ <=> 3-Dehydroshikimate + NADPH + H+ (R02413, EC 1.1.1.25). Catalysed by shikimate dehydrogenase: Msm_1179.
(5) Shikimate => Shikimate 3-phosphate. ATP + Shikimate <=> ADP + Shikimate 3-phosphate (R02412, EC 2.7.1.71). Catalysed by shikimate kinase: Msm_0835.
(6) Shikimate 3-phosphate <=> 5-O-(1-Carboxyvinyl)-3-phosphoshikimate. Phosphoenolpyruvate + Shikimate 3-phosphate <=> Orthophosphate + 5-O-(1-Carboxyvinyl)-3-phosphoshikimate (R03460, EC 2.5.1.19). Catalysed by 3-phosphoshikimate 1-carboxyvinyltransferase: Msm_0273.
(7) 5-O-(1-Carboxyvinyl)-3-phosphoshikimate => Chorismate. 5-O-(1-Carboxyvinyl)-3-phosphoshikimate <=> Chorismate + Orthophosphate (R01714, EC 4.2.3.5). Catalysed by chorismate synthase: Msm_1474.

## Phenylalanine biosynthesis, chorismate => phenylpyruvate => phenylalanine (module M00024, partly present)
(1) Chorismate <=> Prephenate (R01715, EC 5.4.99.5). Catalysed by chorismate mutase: Msm_0834.
(2) Prephenate => Phenylpyruvate. Prephenate <=> Phenylpyruvate + H2O + CO2 (R01373, EC 4.2.1.51). Catalysed by prephenate dehydratase: Msm_1052.
(3) Phenylpyruvate <=> L-Phenylalanine. L-Phenylalanine + 2-Oxoglutarate <=> Phenylpyruvate + L-Glutamate (R00694, EC 2.6.1.1, 2.6.1.9). Catalysed by aspartate aminotransferase: Msm_0610, Msm_0788; histidinol-phosphate aminotransferase: Msm_0653.

## Tyrosine biosynthesis, chorismate => HPP => tyrosine (module M00025, partly present)
(1) Chorismate <=> Prephenate. Reaction R01715 (Msm_0834), as in step 1 of module M00024.
(2) Prephenate <=> 3-(4-Hydroxyphenyl)pyruvate. Prephenate + NAD+ <=> 3-(4-Hydroxyphenyl)pyruvate + CO2 + NADH + H+ (R01728, EC 1.3.1.12). Catalysed by prephenate dehydrogenase: Msm_0641.
(3) 3-(4-Hydroxyphenyl)pyruvate <=> L-Tyrosine. L-Tyrosine + 2-Oxoglutarate <=> 3-(4-Hydroxyphenyl)pyruvate + L-Glutamate (R00734, EC 2.6.1.1, 2.6.1.9). Catalysed by aspartate aminotransferase: Msm_0610, Msm_0788; histidinol-phosphate aminotransferase: Msm_0653.

## Further reactions
L-Arogenate => L-Phenylalanine. L-Arogenate <=> L-Phenylalanine + H2O + CO2 (R00691, EC 4.2.1.51). Catalysed by prephenate dehydratase: Msm_1052.
Indoleglycerol phosphate <=> Indole. Indoleglycerol phosphate <=> Indole + D-Glyceraldehyde 3-phosphate (R02340, EC 4.2.1.20). Catalysed by tryptophan synthase alpha chain: Msm_1141; tryptophan synthase beta chain: Msm_1142; tryptophan synthase beta chain: Msm_1242.
Indole => L-Tryptophan. L-Serine + Indole <=> L-Tryptophan + H2O (R00674, EC 4.2.1.20). Catalysed by tryptophan synthase alpha chain: Msm_1141; tryptophan synthase beta chain: Msm_1142; tryptophan synthase beta chain: Msm_1242.
6-Deoxy-5-ketofructose 1-phosphate + L-Aspartate 4-semialdehyde => 2-Amino-3,7-dideoxy-D-threo-hept-6-ulosonic acid. L-Aspartate 4-semialdehyde + 6-Deoxy-5-ketofructose 1-phosphate <=> 2-Amino-3,7-dideoxy-D-threo-hept-6-ulosonic acid + Hydroxypyruvaldehyde phosphate (R08568, EC 2.2.1.10). Catalysed by fructose-bisphosphate aldolase / 2-amino-3,7-dideoxy-D-threo-hept-6-ulosonate synthase: Msm_0056.
2-Amino-3,7-dideoxy-D-threo-hept-6-ulosonic acid => 3-Dehydroquinate. 2-Amino-3,7-dideoxy-D-threo-hept-6-ulosonic acid + H2O + NAD+ <=> 3-Dehydroquinate + Ammonia + NADH + H+ (R08569, EC 1.4.1.24). Catalysed by 3-dehydroquinate synthase II: Msm_0055.

## Compounds on the reference map, across all species
Phosphoenolpyruvate; L-Tryptophan; L-Phenylalanine; L-Tyrosine; Anthranilate; 5-Phospho-alpha-D-ribose 1-diphosphate; Phenylpyruvate; 3,4-Dihydroxybenzoate; Chorismate; Prephenate; D-Erythrose 4-phosphate; Quinate; D-Fructose 1,6-bisphosphate; L-Aspartate 4-semialdehyde; Indole; Shikimate; 3-Hydroxybenzoate; L-Arogenate; 3-Dehydroquinate; D-Fructose 1-phosphate; 3-(4-Hydroxyphenyl)pyruvate; 5-O-(1-Carboxyvinyl)-3-phosphoshikimate; 1-(2-Carboxyphenylamino)-1-deoxy-D-ribulose 5-phosphate; 3-Dehydroshikimate; Shikimate 3-phosphate; Indoleglycerol phosphate; N-(5-Phospho-D-ribosyl)anthranilate; 2-Dehydro-3-deoxy-D-arabino-heptonate 7-phosphate; 6-Deoxy-5-ketofructose 1-phosphate; 2-Amino-3,7-dideoxy-D-threo-hept-6-ulosonic acid; L-Homophenylalanine; 2-Oxo-4-phenylbutyric acid; 2-Benzylmalic acid; 3-Benzylmalic acid; (4R,5R)-4,5-Dihydroxycyclohexa-1(6),2-diene-1-carboxylate

## Modules complete in this genome
Tryptophan biosynthesis, chorismate => tryptophan (M00023)

## Related pathways
Glycolysis / Gluconeogenesis; Pentose phosphate pathway; Tyrosine metabolism; Phenylalanine metabolism; Benzoate degradation; Tryptophan metabolism; Carbon fixation by Calvin cycle; Folate biosynthesis
